ecModel_batch (Yeast-Species-GEMs, ec_Tetrapisispora_phaffii_GEM): Steroid biosynthesis
Organism: Tetrapisispora phaffii
132 reactions and 24 genes.

- episterol + H+ + NADPH + oxygen => ergosta-5,7,24(28)-trien-3beta-ol + 2 H2O + NADP(+) in the cytoplasm. C-5 sterol desaturase (EC 1.14.19.20), encoded by ERG3 [I2H303_TETBL].
- ergosta-5,7,24(28)-trien-3beta-ol + H+ + NADPH + oxygen => ergosta-5,7,22,24(28)-tetraen-3beta-ol + 2 H2O + NADP(+) in the cytoplasm. C-22 sterol desaturase (NADP) (EC 1.14.19.41), encoded by ERG5 [I2H847_TETBL].
- NADP(+) + zymosterol intermediate 1c => carbon dioxide + H+ + NADPH + zymosterol intermediate 2 in the cytoplasm. C-3 sterol dehydrogenase (EC 1.1.1.170), encoded by ERG26 [I2H4B8_TETBL].
- H+ + NADPH + zymosterol intermediate 2 => NADP(+) + zymosterol in the cytoplasm. C-3 sterol keto reductase (zymosterol) (EC 1.1.1.270), encoded by ERG27 [I2H3E6_TETBL].
- S-adenosyl-L-methionine + zymosterol + 0.025253 prot_I2H2R9 => fecosterol + H+ + S-adenosyl-L-homocysteine in the cytoplasm. S-adenosyl-methionine delta-24-sterol-c-methyltransferase (No1), encoded by ERG6 [I2H2R9_TETBL].
- ergosta-5,7,22,24(28)-tetraen-3beta-ol + H+ + NADPH => ergosterol + NADP(+) in the endoplasmic reticulum. C-s24 sterol reductase (EC 1.3.1.71), encoded by ERG4 [I2H1F4_TETBL].
- H+ + NADH + oxygen + squalene => (S)-2,3-epoxysqualene + H2O + NAD in the endoplasmic reticulum. squalene epoxidase (NAD) (EC 1.14.14.17), encoded by ERG1 [I2H1Z3_TETBL].
- H+ + NADPH + oxygen + squalene => (S)-2,3-epoxysqualene + H2O + NADP(+) in the endoplasmic reticulum. squalene epoxidase (NADP) (EC 1.14.14.17), encoded by ERG1 [I2H1Z3_TETBL].
- 2 farnesyl diphosphate + H+ + NADPH => 2 diphosphate + NADP(+) + squalene in the cytoplasm. squalene synthase (EC 2.5.1.21), encoded by ERG9 [I2H381_TETBL].
- palmitoyl-CoA + diglyceride (1-16:0, 2-16:1) => coenzyme A + triglyceride (1-16:0, 2-16:1, 3-16:0) in the endoplasmic reticulum membrane. diacylglycerol acyltransferase (1-16:0, 2-16:1, 3-16:0), ER membrane (EC 2.3.1.20, 2.3.1.22, 2.3.1.26), encoded by ARE1 [YCR048W] or ARE2 [I2H6D1_TETBL] or DGA1 [I2H0U8_TETBL].
- palmitoyl-CoA + diglyceride (1-16:0, 2-18:1) => coenzyme A + triglyceride (1-16:0, 2-18:1, 3-16:0) in the endoplasmic reticulum membrane. diacylglycerol acyltransferase (1-16:0, 2-18:1, 3-16:0), ER membrane (EC 2.3.1.20, 2.3.1.22, 2.3.1.26), encoded by ARE1 [YCR048W] or ARE2 [I2H6D1_TETBL] or DGA1 [I2H0U8_TETBL].
- palmitoyl-CoA + diglyceride (1-16:1, 2-16:1) => coenzyme A + triglyceride (1-16:1, 2-16:1, 3-16:0) in the endoplasmic reticulum membrane. diacylglycerol acyltransferase (1-16:1, 2-16:1, 3-16:0), ER membrane (EC 2.3.1.20, 2.3.1.22, 2.3.1.26), encoded by ARE1 [YCR048W] or ARE2 [I2H6D1_TETBL] or DGA1 [I2H0U8_TETBL].
- palmitoyl-CoA + diglyceride (1-16:1, 2-18:1) => coenzyme A + triglyceride (1-16:1, 2-18:1, 3-16:0) in the endoplasmic reticulum membrane. diacylglycerol acyltransferase (1-16:1, 2-18:1, 3-16:0), ER membrane (EC 2.3.1.20, 2.3.1.22, 2.3.1.26), encoded by ARE1 [YCR048W] or ARE2 [I2H6D1_TETBL] or DGA1 [I2H0U8_TETBL].
- palmitoyl-CoA + diglyceride (1-18:0, 2-16:1) => coenzyme A + triglyceride (1-18:0, 2-16:1, 3-16:0) in the endoplasmic reticulum membrane. diacylglycerol acyltransferase (1-18:0, 2-16:1, 3-16:0), ER membrane (EC 2.3.1.20, 2.3.1.22, 2.3.1.26), encoded by ARE1 [YCR048W] or ARE2 [I2H6D1_TETBL] or DGA1 [I2H0U8_TETBL].
- palmitoyl-CoA + diglyceride (1-18:0, 2-18:1) => coenzyme A + triglyceride (1-18:0, 2-18:1, 3-16:0) in the endoplasmic reticulum membrane. diacylglycerol acyltransferase (1-18:0, 2-18:1, 3-16:0), ER membrane (EC 2.3.1.20, 2.3.1.22, 2.3.1.26), encoded by ARE1 [YCR048W] or ARE2 [I2H6D1_TETBL] or DGA1 [I2H0U8_TETBL].
- palmitoyl-CoA + diglyceride (1-18:1, 2-16:1) => coenzyme A + triglyceride (1-18:1, 2-16:1, 3-16:0) in the endoplasmic reticulum membrane. diacylglycerol acyltransferase (1-18:1, 2-16:1, 3-16:0), ER membrane (EC 2.3.1.20, 2.3.1.22, 2.3.1.26), encoded by ARE1 [YCR048W] or ARE2 [I2H6D1_TETBL] or DGA1 [I2H0U8_TETBL].
- palmitoyl-CoA + diglyceride (1-18:1, 2-18:1) => coenzyme A + triglyceride (1-18:1, 2-18:1, 3-16:0) in the endoplasmic reticulum membrane. diacylglycerol acyltransferase (1-18:1, 2-18:1, 3-16:0), ER membrane (EC 2.3.1.20, 2.3.1.22, 2.3.1.26), encoded by ARE1 [YCR048W] or ARE2 [I2H6D1_TETBL] or DGA1 [I2H0U8_TETBL].
- stearoyl-CoA + diglyceride (1-16:0, 2-16:1) => coenzyme A + triglyceride (1-16:0, 2-16:1, 3-18:0) in the endoplasmic reticulum membrane. diacylglycerol acyltransferase (1-16:0, 2-16:1, 3-18:0), ER membrane (EC 2.3.1.20, 2.3.1.22, 2.3.1.26), encoded by ARE1 [YCR048W] or ARE2 [I2H6D1_TETBL] or DGA1 [I2H0U8_TETBL].
- stearoyl-CoA + diglyceride (1-16:0, 2-18:1) => coenzyme A + triglyceride (1-16:0, 2-18:1, 3-18:0) in the endoplasmic reticulum membrane. diacylglycerol acyltransferase (1-16:0, 2-18:1, 3-18:0), ER membrane (EC 2.3.1.20, 2.3.1.22, 2.3.1.26), encoded by ARE1 [YCR048W] or ARE2 [I2H6D1_TETBL] or DGA1 [I2H0U8_TETBL].
- stearoyl-CoA + diglyceride (1-16:1, 2-16:1) => coenzyme A + triglyceride (1-16:1, 2-16:1, 3-18:0) in the endoplasmic reticulum membrane. diacylglycerol acyltransferase (1-16:1, 2-16:1, 3-18:0), ER membrane (EC 2.3.1.20, 2.3.1.22, 2.3.1.26), encoded by ARE1 [YCR048W] or ARE2 [I2H6D1_TETBL] or DGA1 [I2H0U8_TETBL].
- stearoyl-CoA + diglyceride (1-16:1, 2-18:1) => coenzyme A + triglyceride (1-16:1, 2-18:1, 3-18:0) in the endoplasmic reticulum membrane. diacylglycerol acyltransferase (1-16:1, 2-18:1, 3-18:0), ER membrane (EC 2.3.1.20, 2.3.1.22, 2.3.1.26), encoded by ARE1 [YCR048W] or ARE2 [I2H6D1_TETBL] or DGA1 [I2H0U8_TETBL].
- stearoyl-CoA + diglyceride (1-18:0, 2-16:1) => coenzyme A + triglyceride (1-18:0, 2-16:1, 3-18:0) in the endoplasmic reticulum membrane. diacylglycerol acyltransferase (1-18:0, 2-16:1, 3-18:0), ER membrane (EC 2.3.1.20, 2.3.1.22, 2.3.1.26), encoded by ARE1 [YCR048W] or ARE2 [I2H6D1_TETBL] or DGA1 [I2H0U8_TETBL].
- stearoyl-CoA + diglyceride (1-18:0, 2-18:1) => coenzyme A + triglyceride (1-18:0, 2-18:1, 3-18:0) in the endoplasmic reticulum membrane. diacylglycerol acyltransferase (1-18:0, 2-18:1, 3-18:0), ER membrane (EC 2.3.1.20, 2.3.1.22, 2.3.1.26), encoded by ARE1 [YCR048W] or ARE2 [I2H6D1_TETBL] or DGA1 [I2H0U8_TETBL].
- stearoyl-CoA + diglyceride (1-18:1, 2-16:1) => coenzyme A + triglyceride (1-18:1, 2-16:1, 3-18:0) in the endoplasmic reticulum membrane. diacylglycerol acyltransferase (1-18:1, 2-16:1, 3-18:0), ER membrane (EC 2.3.1.20, 2.3.1.22, 2.3.1.26), encoded by ARE1 [YCR048W] or ARE2 [I2H6D1_TETBL] or DGA1 [I2H0U8_TETBL].
- stearoyl-CoA + diglyceride (1-18:1, 2-18:1) => coenzyme A + triglyceride (1-18:1, 2-18:1, 3-18:0) in the endoplasmic reticulum membrane. diacylglycerol acyltransferase (1-18:1, 2-18:1, 3-18:0), ER membrane (EC 2.3.1.20, 2.3.1.22, 2.3.1.26), encoded by ARE1 [YCR048W] or ARE2 [I2H6D1_TETBL] or DGA1 [I2H0U8_TETBL].
- ergosteryl palmitoleate + H2O => ergosterol + H+ + palmitoleate in the lipid particle. ergosteryl ester hydrolase (16:1), lipid particle (EC 3.1.1.13), encoded by TGL1 [I2H026_TETBL] or YEH1 [I2H201_TETBL].
- H2O + ergosteryl oleate => ergosterol + H+ + oleate in the lipid particle. ergosteryl ester hydrolase (18:1), lipid particle (EC 3.1.1.13), encoded by TGL1 [I2H026_TETBL] or YEH1 [I2H201_TETBL].
- triglyceride (1-16:0, 2-16:1, 3-16:0) + H2O => H+ + palmitate + diglyceride (1-16:0, 2-16:1) in the lipid particle. TAG lipase (1-16:0, 2-16:1, 3-16:0), lipid particle (EC 3.1.1.-, 3.1.1.3), encoded by LDH1 [I2H8D3_TETBL] or TGL4 [I2H8W8_TETBL] or TGL3 [I2H2A7_TETBL] or TGL5 [YOR081C] or ATG15 [I2H944_TETBL].
- triglyceride (1-16:0, 2-16:1, 3-16:1) + H2O => H+ + palmitoleate + diglyceride (1-16:0, 2-16:1) in the lipid particle. TAG lipase (1-16:0, 2-16:1, 3-16:1), lipid particle (EC 3.1.1.-, 3.1.1.3), encoded by LDH1 [I2H8D3_TETBL] or TGL4 [I2H8W8_TETBL] or TGL3 [I2H2A7_TETBL] or TGL5 [YOR081C].
- triglyceride (1-16:0, 2-16:1, 3-18:0) + H2O => H+ + stearate + diglyceride (1-16:0, 2-16:1) in the lipid particle. TAG lipase (1-16:0, 2-16:1, 3-18:0), lipid particle (EC 3.1.1.-, 3.1.1.3), encoded by LDH1 [I2H8D3_TETBL] or TGL4 [I2H8W8_TETBL] or TGL3 [I2H2A7_TETBL] or TGL5 [YOR081C].
- triglyceride (1-16:0, 2-16:1, 3-18:1) + H2O => H+ + oleate + diglyceride (1-16:0, 2-16:1) in the lipid particle. TAG lipase (1-16:0, 2-16:1, 3-18:1), lipid particle (EC 3.1.1.-, 3.1.1.3), encoded by LDH1 [I2H8D3_TETBL] or TGL4 [I2H8W8_TETBL] or TGL3 [I2H2A7_TETBL] or TGL5 [YOR081C].
- triglyceride (1-16:1, 2-16:1, 3-16:0) + H2O => H+ + palmitate + diglyceride (1-16:1, 2-16:1) in the lipid particle. TAG lipase (1-16:1, 2-16:1, 3-16:0), lipid particle (EC 3.1.1.-, 3.1.1.3), encoded by LDH1 [I2H8D3_TETBL] or TGL4 [I2H8W8_TETBL] or TGL3 [I2H2A7_TETBL] or TGL5 [YOR081C].
- triglyceride (1-16:1, 2-16:1, 3-16:1) + H2O => H+ + palmitoleate + diglyceride (1-16:1, 2-16:1) in the lipid particle. TAG lipase (1-16:1, 2-16:1, 3-16:1), lipid particle (EC 3.1.1.-, 3.1.1.3), encoded by LDH1 [I2H8D3_TETBL] or TGL4 [I2H8W8_TETBL] or TGL3 [I2H2A7_TETBL] or TGL5 [YOR081C].
- triglyceride (1-16:1, 2-16:1, 3-18:0) + H2O => H+ + stearate + diglyceride (1-16:1, 2-16:1) in the lipid particle. TAG lipase (1-16:1, 2-16:1, 3-18:0), lipid particle (EC 3.1.1.-, 3.1.1.3), encoded by LDH1 [I2H8D3_TETBL] or TGL4 [I2H8W8_TETBL] or TGL3 [I2H2A7_TETBL] or TGL5 [YOR081C].
- triglyceride (1-16:1, 2-16:1, 3-18:1) + H2O => H+ + oleate + diglyceride (1-16:1, 2-16:1) in the lipid particle. TAG lipase (1-16:1, 2-16:1, 3-18:1), lipid particle (EC 3.1.1.-, 3.1.1.3), encoded by LDH1 [I2H8D3_TETBL] or TGL4 [I2H8W8_TETBL] or TGL3 [I2H2A7_TETBL] or TGL5 [YOR081C].
- triglyceride (1-18:0, 2-16:1, 3-16:0) + H2O => H+ + palmitate + diglyceride (1-18:0, 2-16:1) in the lipid particle. TAG lipase (1-18:0, 2-16:1, 3-16:0), lipid particle (EC 3.1.1.-, 3.1.1.3), encoded by LDH1 [I2H8D3_TETBL] or TGL4 [I2H8W8_TETBL] or TGL3 [I2H2A7_TETBL] or TGL5 [YOR081C].
- triglyceride (1-18:0, 2-16:1, 3-16:1) + H2O => H+ + palmitoleate + diglyceride (1-18:0, 2-16:1) in the lipid particle. TAG lipase (1-18:0, 2-16:1, 3-16:1), lipid particle (EC 3.1.1.-, 3.1.1.3), encoded by LDH1 [I2H8D3_TETBL] or TGL4 [I2H8W8_TETBL] or TGL3 [I2H2A7_TETBL] or TGL5 [YOR081C].
- triglyceride (1-18:0, 2-16:1, 3-18:0) + H2O => H+ + stearate + diglyceride (1-18:0, 2-16:1) in the lipid particle. TAG lipase (1-18:0, 2-16:1, 3-18:0), lipid particle (EC 3.1.1.-, 3.1.1.3), encoded by LDH1 [I2H8D3_TETBL] or TGL4 [I2H8W8_TETBL] or TGL3 [I2H2A7_TETBL] or TGL5 [YOR081C].
- triglyceride (1-18:0, 2-16:1, 3-18:1) + H2O => H+ + oleate + diglyceride (1-18:0, 2-16:1) in the lipid particle. TAG lipase (1-18:0, 2-16:1, 3-18:1), lipid particle (EC 3.1.1.-, 3.1.1.3), encoded by LDH1 [I2H8D3_TETBL] or TGL4 [I2H8W8_TETBL] or TGL3 [I2H2A7_TETBL] or TGL5 [YOR081C].
- triglyceride (1-18:1, 2-16:1, 3-16:0) + H2O => H+ + palmitate + diglyceride (1-18:1, 2-16:1) in the lipid particle. TAG lipase (1-18:1, 2-16:1, 3-16:0), lipid particle (EC 3.1.1.-, 3.1.1.3), encoded by LDH1 [I2H8D3_TETBL] or TGL4 [I2H8W8_TETBL] or TGL3 [I2H2A7_TETBL] or TGL5 [YOR081C].
- triglyceride (1-18:1, 2-16:1, 3-16:1) + H2O => H+ + palmitoleate + diglyceride (1-18:1, 2-16:1) in the lipid particle. TAG lipase (1-18:1, 2-16:1, 3-16:1), lipid particle (EC 3.1.1.-, 3.1.1.3), encoded by LDH1 [I2H8D3_TETBL] or TGL4 [I2H8W8_TETBL] or TGL3 [I2H2A7_TETBL] or TGL5 [YOR081C].
- triglyceride (1-18:1, 2-16:1, 3-18:0) + H2O => H+ + stearate + diglyceride (1-18:1, 2-16:1) in the lipid particle. TAG lipase (1-18:1, 2-16:1, 3-18:0), lipid particle (EC 3.1.1.-, 3.1.1.3), encoded by LDH1 [I2H8D3_TETBL] or TGL4 [I2H8W8_TETBL] or TGL3 [I2H2A7_TETBL] or TGL5 [YOR081C].
- triglyceride (1-18:1, 2-16:1, 3-18:1) + H2O => H+ + oleate + diglyceride (1-18:1, 2-16:1) in the lipid particle. TAG lipase (1-18:1, 2-16:1, 3-18:1), lipid particle (EC 3.1.1.-, 3.1.1.3), encoded by LDH1 [I2H8D3_TETBL] or TGL4 [I2H8W8_TETBL] or TGL3 [I2H2A7_TETBL] or TGL5 [YOR081C].
- triglyceride (1-16:0, 2-18:1, 3-16:0) + H2O => H+ + palmitate + diglyceride (1-16:0, 2-18:1) in the lipid particle. TAG lipase (1-16:0, 2-18:1, 3-16:0), lipid particle (EC 3.1.1.-, 3.1.1.3), encoded by LDH1 [I2H8D3_TETBL] or TGL4 [I2H8W8_TETBL] or TGL3 [I2H2A7_TETBL] or TGL5 [YOR081C].
- triglyceride (1-16:0, 2-18:1, 3-16:1) + H2O => H+ + palmitoleate + diglyceride (1-16:0, 2-18:1) in the lipid particle. TAG lipase (1-16:0, 2-18:1, 3-16:1), lipid particle (EC 3.1.1.-, 3.1.1.3), encoded by LDH1 [I2H8D3_TETBL] or TGL4 [I2H8W8_TETBL] or TGL3 [I2H2A7_TETBL] or TGL5 [YOR081C].
- triglyceride (1-16:0, 2-18:1, 3-18:0) + H2O => H+ + stearate + diglyceride (1-16:0, 2-18:1) in the lipid particle. TAG lipase (1-16:0, 2-18:1, 3-18:0), lipid particle (EC 3.1.1.-, 3.1.1.3), encoded by LDH1 [I2H8D3_TETBL] or TGL4 [I2H8W8_TETBL] or TGL3 [I2H2A7_TETBL] or TGL5 [YOR081C].
- triglyceride (1-16:0, 2-18:1, 3-18:1) + H2O => H+ + oleate + diglyceride (1-16:0, 2-18:1) in the lipid particle. TAG lipase (1-16:0, 2-18:1, 3-18:1), lipid particle (EC 3.1.1.-, 3.1.1.3), encoded by LDH1 [I2H8D3_TETBL] or TGL4 [I2H8W8_TETBL] or TGL3 [I2H2A7_TETBL] or TGL5 [YOR081C].
- triglyceride (1-16:1, 2-18:1, 3-16:0) + H2O => H+ + palmitate + diglyceride (1-16:1, 2-18:1) in the lipid particle. TAG lipase (1-16:1, 2-18:1, 3-16:0), lipid particle (EC 3.1.1.-, 3.1.1.3), encoded by LDH1 [I2H8D3_TETBL] or TGL4 [I2H8W8_TETBL] or TGL3 [I2H2A7_TETBL] or TGL5 [YOR081C].
- triglyceride (1-16:1, 2-18:1, 3-16:1) + H2O => H+ + palmitoleate + diglyceride (1-16:1, 2-18:1) in the lipid particle. TAG lipase (1-16:1, 2-18:1, 3-16:1), lipid particle (EC 3.1.1.-, 3.1.1.3), encoded by LDH1 [I2H8D3_TETBL] or TGL4 [I2H8W8_TETBL] or TGL3 [I2H2A7_TETBL] or TGL5 [YOR081C].
- triglyceride (1-16:1, 2-18:1, 3-18:0) + H2O => H+ + stearate + diglyceride (1-16:1, 2-18:1) in the lipid particle. TAG lipase (1-16:1, 2-18:1, 3-18:0), lipid particle (EC 3.1.1.-, 3.1.1.3), encoded by LDH1 [I2H8D3_TETBL] or TGL4 [I2H8W8_TETBL] or TGL3 [I2H2A7_TETBL] or TGL5 [YOR081C].
- triglyceride (1-16:1, 2-18:1, 3-18:1) + H2O => H+ + oleate + diglyceride (1-16:1, 2-18:1) in the lipid particle. TAG lipase (1-16:1, 2-18:1, 3-18:1), lipid particle (EC 3.1.1.-, 3.1.1.3), encoded by LDH1 [I2H8D3_TETBL] or TGL4 [I2H8W8_TETBL] or TGL3 [I2H2A7_TETBL] or TGL5 [YOR081C].
- triglyceride (1-18:0, 2-18:1, 3-16:0) + H2O => H+ + palmitate + diglyceride (1-18:0, 2-18:1) in the lipid particle. TAG lipase (1-18:0, 2-18:1, 3-16:0), lipid particle (EC 3.1.1.-, 3.1.1.3), encoded by LDH1 [I2H8D3_TETBL] or TGL4 [I2H8W8_TETBL] or TGL3 [I2H2A7_TETBL] or TGL5 [YOR081C].
- triglyceride (1-18:0, 2-18:1, 3-16:1) + H2O => H+ + palmitoleate + diglyceride (1-18:0, 2-18:1) in the lipid particle. TAG lipase (1-18:0, 2-18:1, 3-16:1), lipid particle (EC 3.1.1.-, 3.1.1.3), encoded by LDH1 [I2H8D3_TETBL] or TGL4 [I2H8W8_TETBL] or TGL3 [I2H2A7_TETBL] or TGL5 [YOR081C].
- triglyceride (1-18:0, 2-18:1, 3-18:0) + H2O => H+ + stearate + diglyceride (1-18:0, 2-18:1) in the lipid particle. TAG lipase (1-18:0, 2-18:1, 3-18:0), lipid particle (EC 3.1.1.-, 3.1.1.3), encoded by LDH1 [I2H8D3_TETBL] or TGL4 [I2H8W8_TETBL] or TGL3 [I2H2A7_TETBL] or TGL5 [YOR081C].
- triglyceride (1-18:0, 2-18:1, 3-18:1) + H2O => H+ + oleate + diglyceride (1-18:0, 2-18:1) in the lipid particle. TAG lipase (1-18:0, 2-18:1, 3-18:1), lipid particle (EC 3.1.1.-, 3.1.1.3), encoded by LDH1 [I2H8D3_TETBL] or TGL4 [I2H8W8_TETBL] or TGL3 [I2H2A7_TETBL] or TGL5 [YOR081C].
- triglyceride (1-18:1, 2-18:1, 3-16:0) + H2O => H+ + palmitate + diglyceride (1-18:1, 2-18:1) in the lipid particle. TAG lipase (1-18:1, 2-18:1, 3-16:0), lipid particle (EC 3.1.1.-, 3.1.1.3), encoded by LDH1 [I2H8D3_TETBL] or TGL4 [I2H8W8_TETBL] or TGL3 [I2H2A7_TETBL] or TGL5 [YOR081C].
- triglyceride (1-18:1, 2-18:1, 3-16:1) + H2O => H+ + palmitoleate + diglyceride (1-18:1, 2-18:1) in the lipid particle. TAG lipase (1-18:1, 2-18:1, 3-16:1), lipid particle (EC 3.1.1.-, 3.1.1.3), encoded by LDH1 [I2H8D3_TETBL] or TGL4 [I2H8W8_TETBL] or TGL3 [I2H2A7_TETBL] or TGL5 [YOR081C].
- triglyceride (1-18:1, 2-18:1, 3-18:0) + H2O => H+ + stearate + diglyceride (1-18:1, 2-18:1) in the lipid particle. TAG lipase (1-18:1, 2-18:1, 3-18:0), lipid particle (EC 3.1.1.-, 3.1.1.3), encoded by LDH1 [I2H8D3_TETBL] or TGL4 [I2H8W8_TETBL] or TGL3 [I2H2A7_TETBL] or TGL5 [YOR081C].
- triglyceride (1-18:1, 2-18:1, 3-18:1) + H2O => H+ + oleate + diglyceride (1-18:1, 2-18:1) in the lipid particle. TAG lipase (1-18:1, 2-18:1, 3-18:1), lipid particle (EC 3.1.1.-, 3.1.1.3), encoded by LDH1 [I2H8D3_TETBL] or TGL4 [I2H8W8_TETBL] or TGL3 [I2H2A7_TETBL] or TGL5 [YOR081C].
- H2O + phosphatidylcholine (1-16:0, 2-16:1) => H+ + palmitoleate + 1-acylglycerophosphocholine (16:0) in the lipid particle. PC phospholipase A2 (1-16:0, 2-16:1), lipid particle (EC 3.1.1.3), encoded by TGL4 [I2H8W8_TETBL].
- H2O + phosphatidylcholine (1-16:1, 2-16:1) => H+ + palmitoleate + 1-acylglycerophosphocholine (16:1) in the lipid particle. PC phospholipase A2 (1-16:1, 2-16:1), lipid particle (EC 3.1.1.3), encoded by TGL4 [I2H8W8_TETBL].
- H2O + phosphatidylcholine (1-18:0, 2-16:1) => H+ + palmitoleate + 1-acylglycerophosphocholine (18:0) in the lipid particle. PC phospholipase A2 (1-18:0, 2-16:1), lipid particle (EC 3.1.1.3), encoded by TGL4 [I2H8W8_TETBL].
- H2O + phosphatidylcholine (1-18:1, 2-16:1) => H+ + palmitoleate + 1-acylglycerophosphocholine (18:1) in the lipid particle. PC phospholipase A2 (1-18:1, 2-16:1), lipid particle (EC 3.1.1.3), encoded by TGL4 [I2H8W8_TETBL].
- H2O + phosphatidylcholine (1-16:0, 2-18:1) => H+ + oleate + 1-acylglycerophosphocholine (16:0) in the lipid particle. PC phospholipase A2 (1-16:0, 2-18:1), lipid particle (EC 3.1.1.3), encoded by TGL4 [I2H8W8_TETBL].
- H2O + phosphatidylcholine (1-16:1, 2-18:1) => H+ + oleate + 1-acylglycerophosphocholine (16:1) in the lipid particle. PC phospholipase A2 (1-16:1, 2-18:1), lipid particle (EC 3.1.1.3), encoded by TGL4 [I2H8W8_TETBL].
- H2O + phosphatidylcholine (1-18:0, 2-18:1) => H+ + oleate + 1-acylglycerophosphocholine (18:0) in the lipid particle. PC phospholipase A2 (1-18:0, 2-18:1), lipid particle (EC 3.1.1.3), encoded by TGL4 [I2H8W8_TETBL].
- H2O + phosphatidylcholine (1-18:1, 2-18:1) => H+ + oleate + 1-acylglycerophosphocholine (18:1) in the lipid particle. PC phospholipase A2 (1-18:1, 2-18:1), lipid particle (EC 3.1.1.3), encoded by TGL4 [I2H8W8_TETBL].
- H2O + phosphatidylethanolamine (1-16:0, 2-16:1) => H+ + palmitoleate + 1-acylglycerophosphoethanolamine (16:0) in the lipid particle. PE phospholipase A2 (1-16:0, 2-16:1), lipid particle (EC 3.1.1.3), encoded by TGL4 [I2H8W8_TETBL].
- H2O + phosphatidylethanolamine (1-16:1, 2-16:1) => H+ + palmitoleate + 1-acylglycerophosphoethanolamine (16:1) in the lipid particle. PE phospholipase A2 (1-16:1, 2-16:1), lipid particle (EC 3.1.1.3), encoded by TGL4 [I2H8W8_TETBL].
- H2O + phosphatidylethanolamine (1-18:0, 2-16:1) => H+ + palmitoleate + 1-acylglycerophosphoethanolamine (18:0) in the lipid particle. PE phospholipase A2 (1-18:0, 2-16:1), lipid particle (EC 3.1.1.3), encoded by TGL4 [I2H8W8_TETBL].
- H2O + phosphatidylethanolamine (1-18:1, 2-16:1) => H+ + palmitoleate + 1-acylglycerophosphoethanolamine (18:1) in the lipid particle. PE phospholipase A2 (1-18:1, 2-16:1), lipid particle (EC 3.1.1.3), encoded by TGL4 [I2H8W8_TETBL].
- H2O + phosphatidylethanolamine (1-16:0, 2-18:1) => H+ + oleate + 1-acylglycerophosphoethanolamine (16:0) in the lipid particle. PE phospholipase A2 (1-16:0, 2-18:1), lipid particle (EC 3.1.1.3), encoded by TGL4 [I2H8W8_TETBL].
- H2O + phosphatidylethanolamine (1-16:1, 2-18:1) => H+ + oleate + 1-acylglycerophosphoethanolamine (16:1) in the lipid particle. PE phospholipase A2 (1-16:1, 2-18:1), lipid particle (EC 3.1.1.3), encoded by TGL4 [I2H8W8_TETBL].
- H2O + phosphatidylethanolamine (1-18:0, 2-18:1) => H+ + oleate + 1-acylglycerophosphoethanolamine (18:0) in the lipid particle. PE phospholipase A2 (1-18:0, 2-18:1), lipid particle (EC 3.1.1.3), encoded by TGL4 [I2H8W8_TETBL].
- H2O + phosphatidylethanolamine (1-18:1, 2-18:1) => H+ + oleate + 1-acylglycerophosphoethanolamine (18:1) in the lipid particle. PE phospholipase A2 (1-18:1, 2-18:1), lipid particle (EC 3.1.1.3), encoded by TGL4 [I2H8W8_TETBL].
- (S)-2,3-epoxysqualene + 7.6947e-07 prot_I2GVG0 => lanosterol in the cytoplasm. lanosterol synthase (No1), encoded by ERG7 [I2GVG0_TETBL].
- 2 H+ + lanosterol + 3 NADPH + 3 oxygen + 8.1699e-05 prot_I2H173 + 8.1699e-05 prot_I2H4N5 => 4,4-dimethyl-5alpha-cholesta-8,14,24-trien-3beta-ol + formate + 4 H2O + 3 NADP(+) in the cytoplasm. cytochrome P450 lanosterol 14-alpha-demethylase (NADP) (No1), encoded by ERG11 [I2H4N5_TETBL] and NCP1 [I2H173_TETBL].
- 4,4-dimethyl-5alpha-cholesta-8,14,24-trien-3beta-ol + H+ + NADPH => 14-demethyllanosterol + NADP(+) in the cytoplasm. C-14 sterol reductase (EC 1.3.1.70), encoded by ERG24 [I2GZU6_TETBL].
- 14-demethyllanosterol + 3 H+ + 3 NADPH + 3 oxygen => 4beta-methylzymosterol-4alpha-carboxylic acid + 4 H2O + 3 NADP(+) in the cytoplasm. C-4 sterol methyl oxidase (4,4-dimethylzymosterol) (EC 1.14.13.72), encoded by ERG25 [I2H2V6_TETBL].
- 4beta-methylzymosterol-4alpha-carboxylic acid + NAD => 3-dehydro-4-methylzymosterol + carbon dioxide + H+ + NADH in the cytoplasm. C-3 sterol dehydrogenase (4-methylzymosterol) (EC 1.1.1.170), encoded by ERG26 [I2H4B8_TETBL].
- 3-dehydro-4-methylzymosterol + H+ + NADPH => 4alpha-methylzymosterol + NADP(+) in the cytoplasm. C-3 sterol keto reductase (4-methylzymosterol) (EC 1.1.1.270), encoded by ERG27 [I2H3E6_TETBL].
- 4alpha-methylzymosterol + H+ + NADPH + oxygen => H2O + NADP(+) + zymosterol intermediate 1a in the cytoplasm. C-4 methyl sterol oxidase (EC 1.14.13.72), encoded by ERG25 [I2H2V6_TETBL].
- H+ + NADPH + oxygen + zymosterol intermediate 1a => 2 H2O + NADP(+) + zymosterol intermediate 1b in the cytoplasm. C-4 methyl sterol oxidase (EC 1.14.13.72), encoded by ERG25 [I2H2V6_TETBL].
- H+ + NADPH + oxygen + zymosterol intermediate 1b => H2O + NADP(+) + zymosterol intermediate 1c in the cytoplasm. C-4 methyl sterol oxidase (EC 1.14.13.72), encoded by ERG25 [I2H2V6_TETBL].
- oleoyl-CoA + 1-acyl-sn-glycerol 3-phosphate (16:0) => pmet_r_2340 in the lipid particle. 1-acyl-sn-glycerol-3-phosphate acyltransferase (1-16:0, 2-18:1), lipid particle (arm), encoded by SLC1 [I2GWV3_TETBL] or TGL4 [I2H8W8_TETBL] or TGL5 [YOR081C].
- 0.0037037 prot_I2GWV3 [cytoplasm] + pmet_r_2340 [lipid particle] => coenzyme A [lipid particle] + phosphatidate (1-16:0, 2-18:1) [lipid particle]. 1-acyl-sn-glycerol-3-phosphate acyltransferase (1-16:0, 2-18:1), lipid particle (No1), encoded by SLC1 [I2GWV3_TETBL].
- pmet_r_2340 [lipid particle] + 0.0037037 prot_I2H8W8 [cytoplasm] => coenzyme A [lipid particle] + phosphatidate (1-16:0, 2-18:1) [lipid particle]. 1-acyl-sn-glycerol-3-phosphate acyltransferase (1-16:0, 2-18:1), lipid particle (No2), encoded by TGL4 [I2H8W8_TETBL].
- oleoyl-CoA + 1-acyl-sn-glycerol 3-phosphate (16:1) => pmet_r_2341 in the lipid particle. 1-acyl-sn-glycerol-3-phosphate acyltransferase (1-16:1, 2-18:1), lipid particle (arm), encoded by SLC1 [I2GWV3_TETBL] or TGL4 [I2H8W8_TETBL] or TGL5 [YOR081C].
- 0.0037037 prot_I2GWV3 [cytoplasm] + pmet_r_2341 [lipid particle] => coenzyme A [lipid particle] + phosphatidate (1-16:1, 2-18:1) [lipid particle]. 1-acyl-sn-glycerol-3-phosphate acyltransferase (1-16:1, 2-18:1), lipid particle (No1), encoded by SLC1 [I2GWV3_TETBL].
- 0.0037037 prot_I2H8W8 [cytoplasm] + pmet_r_2341 [lipid particle] => coenzyme A [lipid particle] + phosphatidate (1-16:1, 2-18:1) [lipid particle]. 1-acyl-sn-glycerol-3-phosphate acyltransferase (1-16:1, 2-18:1), lipid particle (No2), encoded by TGL4 [I2H8W8_TETBL].
- oleoyl-CoA + 1-acyl-sn-glycerol 3-phosphate (18:0) => pmet_r_2342 in the lipid particle. 1-acyl-sn-glycerol-3-phosphate acyltransferase (1-18:0, 2-18:1), lipid particle (arm), encoded by SLC1 [I2GWV3_TETBL] or TGL4 [I2H8W8_TETBL] or TGL5 [YOR081C].
- 0.0037037 prot_I2GWV3 [cytoplasm] + pmet_r_2342 [lipid particle] => coenzyme A [lipid particle] + phosphatidate (1-18:0, 2-18:1) [lipid particle]. 1-acyl-sn-glycerol-3-phosphate acyltransferase (1-18:0, 2-18:1), lipid particle (No1), encoded by SLC1 [I2GWV3_TETBL].
- 0.0037037 prot_I2H8W8 [cytoplasm] + pmet_r_2342 [lipid particle] => coenzyme A [lipid particle] + phosphatidate (1-18:0, 2-18:1) [lipid particle]. 1-acyl-sn-glycerol-3-phosphate acyltransferase (1-18:0, 2-18:1), lipid particle (No2), encoded by TGL4 [I2H8W8_TETBL].
- oleoyl-CoA + 1-acyl-sn-glycerol 3-phosphate (18:1) => pmet_r_2343 in the lipid particle. 1-acyl-sn-glycerol-3-phosphate acyltransferase (1-18:1, 2-18:1), lipid particle (arm), encoded by SLC1 [I2GWV3_TETBL] or TGL4 [I2H8W8_TETBL] or TGL5 [YOR081C].
- 0.0037037 prot_I2GWV3 [cytoplasm] + pmet_r_2343 [lipid particle] => coenzyme A [lipid particle] + phosphatidate (1-18:1, 2-18:1) [lipid particle]. 1-acyl-sn-glycerol-3-phosphate acyltransferase (1-18:1, 2-18:1), lipid particle (No1), encoded by SLC1 [I2GWV3_TETBL].
- 0.0037037 prot_I2H8W8 [cytoplasm] + pmet_r_2343 [lipid particle] => coenzyme A [lipid particle] + phosphatidate (1-18:1, 2-18:1) [lipid particle]. 1-acyl-sn-glycerol-3-phosphate acyltransferase (1-18:1, 2-18:1), lipid particle (No2), encoded by TGL4 [I2H8W8_TETBL].
- oleoyl-CoA + episterol => coenzyme A + episteryl oleate in the endoplasmic reticulum membrane. acyl-CoA:sterol acyltransferase (oleoyl-CoA:episterol), ER membrane (EC 2.3.1.26), encoded by ARE1 [YCR048W].
- coenzyme A + episteryl oleate => oleoyl-CoA + episterol in the endoplasmic reticulum membrane. acyl-CoA:sterol acyltransferase (oleoyl-CoA:episterol), ER membrane (reversible) (EC 2.3.1.26), encoded by ARE1 [YCR048W].
- oleoyl-CoA + ergosterol => coenzyme A + ergosteryl oleate in the endoplasmic reticulum membrane. acyl-CoA:sterol acyltransferase (oleoyl-CoA:ergosterol), ER membrane (EC 2.3.1.26), encoded by ARE1 [YCR048W] or ARE2 [I2H6D1_TETBL].
- coenzyme A + ergosteryl oleate => oleoyl-CoA + ergosterol in the endoplasmic reticulum membrane. acyl-CoA:sterol acyltransferase (oleoyl-CoA:ergosterol), ER membrane (reversible) (EC 2.3.1.26), encoded by ARE1 [YCR048W] or ARE2 [I2H6D1_TETBL].
- oleoyl-CoA + fecosterol => coenzyme A + fecosteryl oleate in the endoplasmic reticulum membrane. acyl-CoA:sterol acyltransferase (oleoyl-CoA:fecosterol), ER membrane (EC 2.3.1.26), encoded by ARE1 [YCR048W].
- coenzyme A + fecosteryl oleate => oleoyl-CoA + fecosterol in the endoplasmic reticulum membrane. acyl-CoA:sterol acyltransferase (oleoyl-CoA:fecosterol), ER membrane (reversible) (EC 2.3.1.26), encoded by ARE1 [YCR048W].
- oleoyl-CoA + lanosterol => coenzyme A + lanosteryl oleate in the endoplasmic reticulum membrane. acyl-CoA:sterol acyltransferase (oleoyl-CoA:lanosterol), ER membrane (EC 2.3.1.26), encoded by ARE1 [YCR048W].
- coenzyme A + lanosteryl oleate => oleoyl-CoA + lanosterol in the endoplasmic reticulum membrane. acyl-CoA:sterol acyltransferase (oleoyl-CoA:lanosterol), ER membrane (reversible) (EC 2.3.1.26), encoded by ARE1 [YCR048W].
- oleoyl-CoA + zymosterol => coenzyme A + zymosteryl oleate in the endoplasmic reticulum membrane. acyl-CoA:sterol acyltransferase (oleoyl-CoA:zymosterol), ER membrane (EC 2.3.1.26), encoded by ARE1 [YCR048W].
- coenzyme A + zymosteryl oleate => oleoyl-CoA + zymosterol in the endoplasmic reticulum membrane. acyl-CoA:sterol acyltransferase (oleoyl-CoA:zymosterol), ER membrane (reversible) (EC 2.3.1.26), encoded by ARE1 [YCR048W].
- oleoyl-CoA + diglyceride (1-16:0, 2-16:1) => coenzyme A + triglyceride (1-16:0, 2-16:1, 3-18:1) in the endoplasmic reticulum membrane. diacylglycerol acyltransferase (1-16:0, 2-16:1, 3-18:1), ER membrane (EC 2.3.1.20, 2.3.1.22, 2.3.1.26), encoded by ARE1 [YCR048W] or ARE2 [I2H6D1_TETBL] or DGA1 [I2H0U8_TETBL].
- oleoyl-CoA + diglyceride (1-16:0, 2-18:1) => coenzyme A + triglyceride (1-16:0, 2-18:1, 3-18:1) in the endoplasmic reticulum membrane. diacylglycerol acyltransferase (1-16:0, 2-18:1, 3-18:1), ER membrane (EC 2.3.1.20, 2.3.1.22, 2.3.1.26), encoded by ARE1 [YCR048W] or ARE2 [I2H6D1_TETBL] or DGA1 [I2H0U8_TETBL].
- oleoyl-CoA + diglyceride (1-16:1, 2-16:1) => coenzyme A + triglyceride (1-16:1, 2-16:1, 3-18:1) in the endoplasmic reticulum membrane. diacylglycerol acyltransferase (1-16:1, 2-16:1, 3-18:1), ER membrane (EC 2.3.1.20, 2.3.1.22, 2.3.1.26), encoded by ARE1 [YCR048W] or ARE2 [I2H6D1_TETBL] or DGA1 [I2H0U8_TETBL].
- oleoyl-CoA + diglyceride (1-16:1, 2-18:1) => coenzyme A + triglyceride (1-16:1, 2-18:1, 3-18:1) in the endoplasmic reticulum membrane. diacylglycerol acyltransferase (1-16:1, 2-18:1, 3-18:1), ER membrane (EC 2.3.1.20, 2.3.1.22, 2.3.1.26), encoded by ARE1 [YCR048W] or ARE2 [I2H6D1_TETBL] or DGA1 [I2H0U8_TETBL].
- oleoyl-CoA + diglyceride (1-18:0, 2-16:1) => coenzyme A + triglyceride (1-18:0, 2-16:1, 3-18:1) in the endoplasmic reticulum membrane. diacylglycerol acyltransferase (1-18:0, 2-16:1, 3-18:1), ER membrane (EC 2.3.1.20, 2.3.1.22, 2.3.1.26), encoded by ARE1 [YCR048W] or ARE2 [I2H6D1_TETBL] or DGA1 [I2H0U8_TETBL].
- oleoyl-CoA + diglyceride (1-18:0, 2-18:1) => coenzyme A + triglyceride (1-18:0, 2-18:1, 3-18:1) in the endoplasmic reticulum membrane. diacylglycerol acyltransferase (1-18:0, 2-18:1, 3-18:1), ER membrane (EC 2.3.1.20, 2.3.1.22, 2.3.1.26), encoded by ARE1 [YCR048W] or ARE2 [I2H6D1_TETBL] or DGA1 [I2H0U8_TETBL].
- oleoyl-CoA + diglyceride (1-18:1, 2-16:1) => coenzyme A + triglyceride (1-18:1, 2-16:1, 3-18:1) in the endoplasmic reticulum membrane. diacylglycerol acyltransferase (1-18:1, 2-16:1, 3-18:1), ER membrane (EC 2.3.1.20, 2.3.1.22, 2.3.1.26), encoded by ARE1 [YCR048W] or ARE2 [I2H6D1_TETBL] or DGA1 [I2H0U8_TETBL].
- oleoyl-CoA + diglyceride (1-18:1, 2-18:1) => coenzyme A + triglyceride (1-18:1, 2-18:1, 3-18:1) in the endoplasmic reticulum membrane. diacylglycerol acyltransferase (1-18:1, 2-18:1, 3-18:1), ER membrane (EC 2.3.1.20, 2.3.1.22, 2.3.1.26), encoded by ARE1 [YCR048W] or ARE2 [I2H6D1_TETBL] or DGA1 [I2H0U8_TETBL].
- palmitoleoyl-CoA(4-) + zymosterol => coenzyme A + zymosteryl palmitoleate in the endoplasmic reticulum membrane. acyl-CoA:sterol acyltransferase (palmitoleoyl-CoA:zymosterol), ER membrane (EC 2.3.1.26), encoded by ARE1 [YCR048W].
- coenzyme A + zymosteryl palmitoleate => palmitoleoyl-CoA(4-) + zymosterol in the endoplasmic reticulum membrane. acyl-CoA:sterol acyltransferase (palmitoleoyl-CoA:zymosterol), ER membrane (reversible) (EC 2.3.1.26), encoded by ARE1 [YCR048W].
- palmitoleoyl-CoA(4-) + episterol => coenzyme A + episteryl palmitoleate in the endoplasmic reticulum membrane. acyl-CoA:sterol acyltransferase (palmitoleoyl-CoA:episterol), ER membrane (EC 2.3.1.26), encoded by ARE1 [YCR048W].
- coenzyme A + episteryl palmitoleate => palmitoleoyl-CoA(4-) + episterol in the endoplasmic reticulum membrane. acyl-CoA:sterol acyltransferase (palmitoleoyl-CoA:episterol), ER membrane (reversible) (EC 2.3.1.26), encoded by ARE1 [YCR048W].
- palmitoleoyl-CoA(4-) + ergosterol => coenzyme A + ergosteryl palmitoleate in the endoplasmic reticulum membrane. acyl-CoA:sterol acyltransferase (palmitoleoyl-CoA:ergosterol), ER membrane (EC 2.3.1.26), encoded by ARE1 [YCR048W] or ARE2 [I2H6D1_TETBL].
- coenzyme A + ergosteryl palmitoleate => palmitoleoyl-CoA(4-) + ergosterol in the endoplasmic reticulum membrane. acyl-CoA:sterol acyltransferase (palmitoleoyl-CoA:ergosterol), ER membrane (reversible) (EC 2.3.1.26), encoded by ARE1 [YCR048W] or ARE2 [I2H6D1_TETBL].
- palmitoleoyl-CoA(4-) + fecosterol => coenzyme A + fecosteryl palmitoleate in the endoplasmic reticulum membrane. acyl-CoA:sterol acyltransferase (palmitoleoyl-CoA:fecosterol), ER membrane (EC 2.3.1.26), encoded by ARE1 [YCR048W].
- coenzyme A + fecosteryl palmitoleate => palmitoleoyl-CoA(4-) + fecosterol in the endoplasmic reticulum membrane. acyl-CoA:sterol acyltransferase (palmitoleoyl-CoA:fecosterol), ER membrane (reversible) (EC 2.3.1.26), encoded by ARE1 [YCR048W].
- palmitoleoyl-CoA(4-) + lanosterol => coenzyme A + lanosteryl palmitoleate in the endoplasmic reticulum membrane. acyl-CoA:sterol acyltransferase (palmitoleoyl-CoA:lanosterol), ER membrane (EC 2.3.1.26), encoded by ARE1 [YCR048W].
- coenzyme A + lanosteryl palmitoleate => palmitoleoyl-CoA(4-) + lanosterol in the endoplasmic reticulum membrane. acyl-CoA:sterol acyltransferase (palmitoleoyl-CoA:lanosterol), ER membrane (reversible) (EC 2.3.1.26), encoded by ARE1 [YCR048W].
- palmitoleoyl-CoA(4-) + diglyceride (1-16:0, 2-16:1) => coenzyme A + triglyceride (1-16:0, 2-16:1, 3-16:1) in the endoplasmic reticulum membrane. diacylglycerol acyltransferase (1-16:0, 2-16:1, 3-16:1), ER membrane (EC 2.3.1.20, 2.3.1.22, 2.3.1.26), encoded by ARE1 [YCR048W] or ARE2 [I2H6D1_TETBL] or DGA1 [I2H0U8_TETBL].
- palmitoleoyl-CoA(4-) + diglyceride (1-16:0, 2-18:1) => coenzyme A + triglyceride (1-16:0, 2-18:1, 3-16:1) in the endoplasmic reticulum membrane. diacylglycerol acyltransferase (1-16:0, 2-18:1, 3-16:1), ER membrane (EC 2.3.1.20, 2.3.1.22, 2.3.1.26), encoded by ARE1 [YCR048W] or ARE2 [I2H6D1_TETBL] or DGA1 [I2H0U8_TETBL].
- palmitoleoyl-CoA(4-) + diglyceride (1-16:1, 2-16:1) => coenzyme A + triglyceride (1-16:1, 2-16:1, 3-16:1) in the endoplasmic reticulum membrane. diacylglycerol acyltransferase (1-16:1, 2-16:1, 3-16:1), ER membrane (EC 2.3.1.20, 2.3.1.22, 2.3.1.26), encoded by ARE1 [YCR048W] or ARE2 [I2H6D1_TETBL] or DGA1 [I2H0U8_TETBL].
- palmitoleoyl-CoA(4-) + diglyceride (1-16:1, 2-18:1) => coenzyme A + triglyceride (1-16:1, 2-18:1, 3-16:1) in the endoplasmic reticulum membrane. diacylglycerol acyltransferase (1-16:1, 2-18:1, 3-16:1), ER membrane (EC 2.3.1.20, 2.3.1.22, 2.3.1.26), encoded by ARE1 [YCR048W] or ARE2 [I2H6D1_TETBL] or DGA1 [I2H0U8_TETBL].
- palmitoleoyl-CoA(4-) + diglyceride (1-18:0, 2-16:1) => coenzyme A + triglyceride (1-18:0, 2-16:1, 3-16:1) in the endoplasmic reticulum membrane. diacylglycerol acyltransferase (1-18:0, 2-16:1, 3-16:1), ER membrane (EC 2.3.1.20, 2.3.1.22, 2.3.1.26), encoded by ARE1 [YCR048W] or ARE2 [I2H6D1_TETBL] or DGA1 [I2H0U8_TETBL].
- palmitoleoyl-CoA(4-) + diglyceride (1-18:0, 2-18:1) => coenzyme A + triglyceride (1-18:0, 2-18:1, 3-16:1) in the endoplasmic reticulum membrane. diacylglycerol acyltransferase (1-18:0, 2-18:1, 3-16:1), ER membrane (EC 2.3.1.20, 2.3.1.22, 2.3.1.26), encoded by ARE1 [YCR048W] or ARE2 [I2H6D1_TETBL] or DGA1 [I2H0U8_TETBL].
- palmitoleoyl-CoA(4-) + diglyceride (1-18:1, 2-16:1) => coenzyme A + triglyceride (1-18:1, 2-16:1, 3-16:1) in the endoplasmic reticulum membrane. diacylglycerol acyltransferase (1-18:1, 2-16:1, 3-16:1), ER membrane (EC 2.3.1.20, 2.3.1.22, 2.3.1.26), encoded by ARE1 [YCR048W] or ARE2 [I2H6D1_TETBL] or DGA1 [I2H0U8_TETBL].
- palmitoleoyl-CoA(4-) + diglyceride (1-18:1, 2-18:1) => coenzyme A + triglyceride (1-18:1, 2-18:1, 3-16:1) in the endoplasmic reticulum membrane. diacylglycerol acyltransferase (1-18:1, 2-18:1, 3-16:1), ER membrane (EC 2.3.1.20, 2.3.1.22, 2.3.1.26), encoded by ARE1 [YCR048W] or ARE2 [I2H6D1_TETBL] or DGA1 [I2H0U8_TETBL].